Protoporphyrin-IX biosynthesis in Zobellia amurskyensis

Class: Porphyrin-containing compound metabolism. Proteins placed by automatic annotation (unreviewed entries).

Sub-pathway: 5-aminolevulinate from L-glutamyl-tRNA(Glu)
Step 1 of 2: glutamyl-tRNA reductase (EC 1.2.1.70). Genes: hemA (D9O36_04155, A0A7X2ZRI1)
  (S)-4-amino-5-oxopentanoate + tRNA(Glu) + NADP(+) = L-glutamyl-tRNA(Glu) + NADPH + H(+) [RHEA:12344]
Step 2 of 2: glutamate-1-semialdehyde 2,1-aminomutase (EC 5.4.3.8). Genes: hemL (D9O36_06495, A0A7X2ZSA3)
  (S)-4-amino-5-oxopentanoate = 5-aminolevulinate [RHEA:14265]

Sub-pathway: coproporphyrinogen-III from 5-aminolevulinate
Step 1 of 4: porphobilinogen synthase (EC 4.2.1.24). Genes: hemB (D9O36_04190, A0A7X3D0W2)
  2 5-aminolevulinate = porphobilinogen + 2 H2O + H(+) [RHEA:24064]
Step 4 of 4: uroporphyrinogen decarboxylase (EC 4.1.1.37). Genes: hemE (D9O36_04165, A0A7X2ZRG2)
  uroporphyrinogen III + 4 H(+) = coproporphyrinogen III + 4 CO2 [RHEA:19865]

Sub-pathway: protoporphyrinogen-IX from coproporphyrinogen-III (AdoMet route)
Step 1 of 1: coproporphyrinogen dehydrogenase (EC 1.3.98.3). Genes: hemN (D9O36_00575, A0A7X3D061)
  coproporphyrinogen III + 2 S-adenosyl-L-methionine = protoporphyrinogen IX + 2 5'-deoxyadenosine + 2 L-methionine + 2 CO2 [RHEA:15425]

Sub-pathway: protoporphyrin-IX from protoporphyrinogen-IX
Step 1 of 1. Genes: D9O36_15760 (A0A7X2ZVS2)
  protoporphyrinogen IX + 3 A = protoporphyrin IX + 3 AH2 [RHEA:62000]
